Organism: Brassica rapa
Source: PlantRegMap

Genes with the motif in their promoter (895):
LOC103827505, LOC103827604, LOC103827606, LOC103827672, LOC103827734, LOC103827797, LOC103827865, LOC103827883, LOC103827885, LOC103827944, LOC103827947, LOC103827948, LOC103828078, LOC103828081, LOC103828129, LOC103828176, LOC103828269, LOC103828328, LOC103828330, LOC103828442, LOC103828575, LOC103828768, LOC103828770, LOC103828813, LOC103828825,
LOC103828826, LOC103828830, LOC103828920, LOC103829063, LOC103829105, LOC103829110, LOC103829131, LOC103829174, LOC103829180, LOC103829235, LOC103829311, LOC103829322, LOC103829324, LOC103829344, LOC103829407, LOC103829410, LOC103829454, LOC103829498, LOC103829551, LOC103829596, LOC103829722, LOC103829800, LOC103829810, LOC103829837, LOC103829842,
LOC103829886, LOC103829933, LOC103829972, LOC103830007, LOC103830180, LOC103830247, LOC103830313, LOC103830367, LOC103830375, LOC103830408, LOC103830464, LOC103830479, LOC103830551, LOC103830729, LOC103830802, LOC103830841, LOC103830844, LOC103830848, LOC103830857, LOC103830965, LOC103830989, LOC103831142, LOC103831164, LOC103831189, LOC103831252,
LOC103831299, LOC103831337, LOC103831350, LOC103831394, LOC103831440, LOC103831499, LOC103831525, LOC103831538, LOC103831541, LOC103831587, LOC103831595, LOC103831609, LOC103831666, LOC103831689, LOC103831695, LOC103831732, LOC103831820, LOC103831847, LOC103832063, LOC103832078, LOC103832292, LOC103832316, LOC103832432, LOC103832469, LOC103832559,
LOC103832578, LOC103832595, LOC103832614, LOC103832676, LOC103833025, LOC103833187, LOC103833198, LOC103833273, LOC103833473, LOC103833508, LOC103833518, LOC103833586, LOC103833598, LOC103833754, LOC103833943, LOC103833949, LOC103833966, LOC103834010, LOC103834055, LOC103834115, LOC103834128, LOC103834256, LOC103834330, LOC103834357, LOC103834412,
LOC103834464, LOC103834645, LOC103834648, LOC103834744, LOC103834797, LOC103834829, LOC103834925, LOC103834951, LOC103835042, LOC103835091, LOC103835157, LOC103835299, LOC103835363, LOC103835398, LOC103835399, LOC103835417, LOC103835510, LOC103835515, LOC103835597, LOC103835677, LOC103835720, LOC103835744, LOC103835786, LOC103835804, LOC103835812,
LOC103835858, LOC103835871, LOC103836001, LOC103836002, LOC103836004, LOC103836095, LOC103836137, LOC103836165, LOC103836220, LOC103836234, LOC103836259, LOC103836264, LOC103836307, LOC103836320, LOC103836362, LOC103836365, LOC103836396, LOC103836460, LOC103836467, LOC103836469, LOC103836504, LOC103836521, LOC103836540, LOC103836542, LOC103836602,
LOC103836677, LOC103836725, LOC103836904, LOC103836979, LOC103836981, LOC103836986, LOC103837019, LOC103837027, LOC103837094, LOC103837139, LOC103837148, LOC103837191, LOC103837285, LOC103837301, LOC103837331, LOC103837335, LOC103837348, LOC103837349, LOC103837393, LOC103837489, LOC103837541, LOC103837854, LOC103837875, LOC103837940, LOC103838205,
LOC103838217, LOC103838288, LOC103838312, LOC103838349, LOC103838554, LOC103838589, LOC103838635, LOC103838836, LOC103838851, LOC103838926, LOC103838940, LOC103839036, LOC103839115, LOC103839195, LOC103839229, LOC103839234, LOC103839260, LOC103839444, LOC103839658, LOC103839701, LOC103839734, LOC103839782, LOC103839928, LOC103839951, LOC103839997,
LOC103840059, LOC103840085, LOC103840126, LOC103840133, LOC103840197, LOC103840256, LOC103840278, LOC103840349, LOC103840379, LOC103840526, LOC103840727, LOC103840863, LOC103840906, LOC103840965, LOC103841003, LOC103841006, LOC103841258, LOC103841352, LOC103841389, LOC103841457, LOC103841458, LOC103841585, LOC103841586, LOC103841679, LOC103841711,
LOC103841712, LOC103841869, LOC103841936, LOC103841937, LOC103841998, LOC103842055, LOC103842120, LOC103842132, LOC103842160, LOC103842207, LOC103842227, LOC103842274, LOC103842275, LOC103842329, LOC103842335, LOC103842372, LOC103842474, LOC103842608, LOC103842657, LOC103842669, LOC103842750, LOC103842809, LOC103842817, LOC103842904, LOC103842909,
LOC103843095, LOC103843097, LOC103843114, LOC103843131, LOC103843146, LOC103843181, LOC103843244, LOC103843285, LOC103843304, LOC103843364, LOC103843413, LOC103843486, LOC103843505, LOC103843514, LOC103843546, LOC103843629, LOC103843647, LOC103843669, LOC103843677, LOC103843698, LOC103843874, LOC103843916, LOC103844228, LOC103844303, LOC103844336,
LOC103844371, LOC103844388, LOC103844397, LOC103844605, LOC103844654, LOC103844760, LOC103844782, LOC103844784, LOC103844787, LOC103844833, LOC103844957, LOC103844961, LOC103845023, LOC103845025, LOC103845026, LOC103845135, LOC103845142, LOC103845176, LOC103845258, LOC103845260, LOC103845270, LOC103845272, LOC103845273, LOC103845338, LOC103845386,
LOC103845547, LOC103845785, LOC103845807, LOC103845885, LOC103846154, LOC103846206, LOC103846215, LOC103846256, LOC103846259, LOC103846307, LOC103846308, LOC103846362, LOC103846466, LOC103846498, LOC103846502, LOC103846598, LOC103846646, LOC103846684, LOC103846700, LOC103846703, LOC103846716, LOC103846737, LOC103846763, LOC103846875, LOC103846881,
LOC103846891, LOC103846924, LOC103847067, LOC103847101, LOC103847189, LOC103847194, LOC103847195, LOC103847251, LOC103847269, LOC103847284, LOC103847286, LOC103847315, LOC103847473, LOC103847494, LOC103847545, LOC103847548, LOC103847597, LOC103847649, LOC103847654, LOC103847759, LOC103847863, LOC103847935, LOC103847956, LOC103847981, LOC103848046,
LOC103848056, LOC103848108, LOC103848153, LOC103848259, LOC103848340, LOC103848359, LOC103848594, LOC103848674, LOC103848731, LOC103849191, LOC103849199, LOC103849254, LOC103849255, LOC103849417, LOC103849457, LOC103849468, LOC103849490, LOC103849517, LOC103849536, LOC103849714, LOC103849796, LOC103849928, LOC103850129, LOC103850169, LOC103850171,
LOC103850245, LOC103850282, LOC103850374, LOC103850544, LOC103850586, LOC103850700, LOC103850715, LOC103850776, LOC103850853, LOC103850880, LOC103850919, LOC103850946, LOC103850969, LOC103850991, LOC103850998, LOC103851015, LOC103851097, LOC103851138, LOC103851169, LOC103851193, LOC103851230, LOC103851231, LOC103851244, LOC103851357, LOC103851385,
LOC103851485, LOC103851489, LOC103851531, LOC103851683, LOC103851716, LOC103851749, LOC103851772, LOC103851855, LOC103851897, LOC103851975, LOC103852056, LOC103852164, LOC103852205, LOC103852242, LOC103852295, LOC103852328, LOC103852335, LOC103852344, LOC103852422, LOC103852434, LOC103852476, LOC103852556, LOC103852557, LOC103852563, LOC103852587,
LOC103852636, LOC103852695, LOC103852713, LOC103852716, LOC103852853, LOC103852900, LOC103853154, LOC103853188, LOC103853196, LOC103853266, LOC103853297, LOC103853399, LOC103853411, LOC103853413, LOC103853567, LOC103853568, LOC103853637, LOC103853658, LOC103853670, LOC103853774, LOC103853837, LOC103853936, LOC103854004, LOC103854154, LOC103854428,
LOC103854431, LOC103854503, LOC103854520, LOC103854691, LOC103854892, LOC103854960, LOC103855091, LOC103855101, LOC103855106, LOC103855124, LOC103855205, LOC103855344, LOC103855372, LOC103855417, LOC103855424, LOC103855428, LOC103855573, LOC103855593, LOC103855605, LOC103855656, LOC103855657, LOC103855676, LOC103855686, LOC103855693, LOC103855701,
LOC103855802, LOC103855803, LOC103855880, LOC103855910, LOC103855914, LOC103855939, LOC103855962, LOC103856029, LOC103856134, LOC103856237, LOC103856286, LOC103856288, LOC103856295, LOC103856431, LOC103856443, LOC103856446, LOC103856527, LOC103856665, LOC103856680, LOC103856701, LOC103856706, LOC103856715, LOC103856717, LOC103856727, LOC103856764,
LOC103856774, LOC103856778, LOC103856803, LOC103856908, LOC103857023, LOC103857062, LOC103857063, LOC103857087, LOC103857101, LOC103857270, LOC103857463, LOC103857478, LOC103857479, LOC103857484, LOC103857563, LOC103857564, LOC103857614, LOC103857645, LOC103857782, LOC103857845, LOC103857855, LOC103857920, LOC103858010, LOC103858064, LOC103858076,
LOC103858130, LOC103858142, LOC103858266, LOC103858346, LOC103858474, LOC103858657, LOC103858716, LOC103858745, LOC103858746, LOC103858800, LOC103858832, LOC103858865, LOC103858866, LOC103858881, LOC103858884, LOC103858965, LOC103858970, LOC103858997, LOC103859151, LOC103859199, LOC103859265, LOC103859328, LOC103859345, LOC103859408, LOC103859438,
LOC103859439, LOC103859484, LOC103859488, LOC103859753, LOC103859791, LOC103859823, LOC103860010, LOC103860051, LOC103860166, LOC103860291, LOC103860295, LOC103860436, LOC103860549, LOC103860584, LOC103860588, LOC103860659, LOC103860686, LOC103860687, LOC103860860, LOC103860977, LOC103860989, LOC103860995, LOC103861074, LOC103861081, LOC103861097,
LOC103861223, LOC103861244, LOC103861297, LOC103861299, LOC103861391, LOC103861565, LOC103861667, LOC103861699, LOC103861742, LOC103861759, LOC103861820, LOC103861851, LOC103861892, LOC103861928, LOC103862039, LOC103862044, LOC103862099, LOC103862138, LOC103862197, LOC103862254, LOC103862261, LOC103862347, LOC103862393, LOC103862406, LOC103862489,
LOC103862499, LOC103862613, LOC103862662, LOC103862677, LOC103862717, LOC103862729, LOC103862767, LOC103862768, LOC103862819, LOC103862894, LOC103862967, LOC103862979, LOC103862981, LOC103863055, LOC103863125, LOC103863126, LOC103863191, LOC103863214, LOC103863224, LOC103863268, LOC103863270, LOC103863312, LOC103863340, LOC103863411, LOC103863456,
LOC103863600, LOC103863735, LOC103863848, LOC103863894, LOC103863900, LOC103864036, LOC103864075, LOC103864178, LOC103864258, LOC103864260, LOC103864519, LOC103864547, LOC103864646, LOC103864703, LOC103864770, LOC103864820, LOC103864825, LOC103864835, LOC103864980, LOC103865103, LOC103865139, LOC103865179, LOC103865194, LOC103865204, LOC103865286,
LOC103865407, LOC103865460, LOC103865587, LOC103865589, LOC103865618, LOC103865634, LOC103865637, LOC103865799, LOC103865944, LOC103866107, LOC103866108, LOC103866110, LOC103866145, LOC103866155, LOC103866164, LOC103866173, LOC103866254, LOC103866256, LOC103866277, LOC103866489, LOC103866493, LOC103866540, LOC103866566, LOC103866730, LOC103866731,
LOC103866733, LOC103866840, LOC103866932, LOC103867026, LOC103867034, LOC103867050, LOC103867052, LOC103867078, LOC103867112, LOC103867127, LOC103867128, LOC103867129, LOC103867164, LOC103867275, LOC103867331, LOC103867345, LOC103867352, LOC103867357, LOC103867377, LOC103867432, LOC103867436, LOC103867451, LOC103867486, LOC103867489, LOC103867528,
LOC103867739, LOC103867800, LOC103867827, LOC103867997, LOC103868011, LOC103868033, LOC103868108, LOC103868174, LOC103868225, LOC103868253, LOC103868282, LOC103868349, LOC103868567, LOC103868584, LOC103868585, LOC103868598, LOC103868635, LOC103868645, LOC103868782, LOC103868785, LOC103868789, LOC103868853, LOC103868887, LOC103868903, LOC103868910,
LOC103868935, LOC103868960, LOC103869031, LOC103869128, LOC103869130, LOC103869131, LOC103869260, LOC103869312, LOC103869423, LOC103869444, LOC103869514, LOC103869515, LOC103869554, LOC103869587, LOC103869613, LOC103869671, LOC103869739, LOC103869740, LOC103869793, LOC103869802, LOC103869936, LOC103869938, LOC103869990, LOC103870074, LOC103870201,
LOC103870205, LOC103870206, LOC103870208, LOC103870223, LOC103870280, LOC103870317, LOC103870385, LOC103870479, LOC103870491, LOC103870493, LOC103870553, LOC103870625, LOC103870668, LOC103870673, LOC103870702, LOC103870810, LOC103870811, LOC103871175, LOC103871185, LOC103871514, LOC103871517, LOC103871533, LOC103871543, LOC103871591, LOC103871603,
LOC103871684, LOC103871813, LOC103871837, LOC103871854, LOC103871955, LOC103871966, LOC103871970, LOC103872035, LOC103872093, LOC103872103, LOC103872137, LOC103872181, LOC103872303, LOC103872349, LOC103872365, LOC103872446, LOC103872515, LOC103872560, LOC103872606, LOC103872680, LOC103872712, LOC103872719, LOC103872725, LOC103872809, LOC103872904,
LOC103872916, LOC103873026, LOC103873055, LOC103873188, LOC103873189, LOC103873211, LOC103873238, LOC103873257, LOC103873279, LOC103873305, LOC103873351, LOC103873402, LOC103873476, LOC103873492, LOC103873571, LOC103873662, LOC103873711, LOC103873745, LOC103873800, LOC103873821, LOC103873862, LOC103873893, LOC103873895, LOC103873897, LOC103873909,
LOC103874170, LOC103874203, LOC103874316, LOC103874346, LOC103874541, LOC103874554, LOC103874556, LOC103874626, LOC103874633, LOC103874671, LOC103874803, LOC103874861, LOC103874876, LOC103874877, LOC103874917, LOC103874996, LOC103875086, LOC103875089, LOC103875101, LOC103875150, LOC103875217, LOC103875237, LOC103875258, LOC103875295, LOC103875305,
LOC103875388, LOC103875428, LOC103875449, LOC103875458, TRNAA-AGC, TRNAD-GUC, TRNAE-CUC, TRNAF-GAA, TRNAG-UCC, TRNAI-AAU, TRNAL-UAA, TRNAM-CAU, TRNAP-AGG, TRNAP-UGG, TRNAR-ACG, TRNAR-CCG, TRNAR-CCU, TRNAS-GCU, TRNAW-CCA, TRNAY-GUA

Regulon: LOC103828162 targets
